pyruvate decarboxylation to acetyl CoA

Organism: Zea mays Ky21
Source: MaizeGDB_E2P2_Ky21 E2P2 pathway table (computationally predicted pathway/genome database)

Identifier: PYRUVDEHYD-PWY
Synonyms: pyruvate dehydrogenase complex; acetyl-CoA biosynthesis I (pyruvate dehydrogenase complex); pyruvic acid decarboxylation to acetyl CoA; pyruvate dehydrogenase system
Pathway class: Acetyl-CoA Biosynthesis; Carboxylic Acid Degradation
Linked pathways: pyruvate -> Glycolysis; acetyl-CoA -> TCA cycle
Evidence in the reference record: experimental

Summary (from the reference record of this pathway):
General Information: 2-Oxo acid dehydrogenase complexes convert 2-oxo acids to the corresponding acyl-CoA derivatives in an irreversible reaction. Five members of this family are known at present, including the pyruvate dehydrogenase complex, the 2-oxoglutarate dehydrogenase complex, the branched-chain α-keto acid dehydrogenase complex, the glycine dehydrogenase complex, and the acetoin dehydrogenase complex. The 2-oxo acid dehydrogenase complexes share a common structure. They consist of three main components, namely a 2-oxo acid dehydrogenase (E1), a dihydrolipoamide acyltransferase (E2), and dihydrolipoamide dehydrogenase (E3). Plants have two forms of pyruvate dehydrogenase complex, one in the plastid and the other in the mitochondrion. The two complexes have distinct physiological roles. The plastid pyruvate dehydrogenase complex provides the main acetyl-CoA source for de novo fatty acid biosynthesis (fatty acid biosynthesis initiation I). The mitochondrial complex provides acetyl-CoA for the TCA cycle II (plants and fungi) cycle and NADH for oxidative phosphorylation. Both complexes are feedback inhibited by acetyl-CoA and NADH. However the two complexes differ in other aspects of enzyme characteristics. The mitochondrial complex but not the plastid one is regulated by phosphorylation. The plastid complex requires higher Mg2+ concentration and more alkaline pH for maximal enzyme activity [PMID 12631264].

Steps:
1. coenzyme A + a [pyruvate dehydrogenase E2 protein] N6-S-acetyldihydrolipoyl-L-lysine => acetyl-CoA + a [pyruvate dehydrogenase E2 protein] N6-dihydrolipoyl-L-lysine (EC 2.3.1.12; RXN0-1133)
   enzyme: dihydrolipoyllysine-residue acetyltransferase, encoded by Zm00031ab042990, Zm00031ab043380, Zm00031ab064070, Zm00031ab135010, Zm00031ab143680, Zm00031ab173450, Zm00031ab186100, Zm00031ab213410, Zm00031ab250320, Zm00031ab295500, Zm00031ab325310, Zm00031ab415660, Zm00031ab415710, Zm00031ab425410
   follows step 3
2. a [pyruvate dehydrogenase E2 protein] N6-dihydrolipoyl-L-lysine + NAD+ => a [pyruvate dehydrogenase E2 protein] N6-lipoyl-L-lysine + NADH + H+ (EC 1.8.1.4; RXN0-1132)
   enzyme: dihydrolipoyl dehydrogenase, encoded by Zm00031ab135720, Zm00031ab293280, Zm00031ab354110, Zm00031ab354500, Zm00031ab359390
3. pyruvate + a [pyruvate dehydrogenase E2 protein] N6-lipoyl-L-lysine + H+ => a [pyruvate dehydrogenase E2 protein] N6-S-acetyldihydrolipoyl-L-lysine + CO2 (EC 1.2.4.1; RXN0-1134)
   enzyme: pyruvate dehydrogenase (acetyl-transferring), encoded by Zm00031ab033490, Zm00031ab038420, Zm00031ab052530, Zm00031ab087020, Zm00031ab092800, Zm00031ab106720, Zm00031ab202600, Zm00031ab264780, Zm00031ab331210, Zm00031ab386290

Genes (29): Zm00031ab042990, Zm00031ab043380, Zm00031ab064070, Zm00031ab135010, Zm00031ab143680, Zm00031ab173450, Zm00031ab186100, Zm00031ab213410, Zm00031ab250320, Zm00031ab295500, Zm00031ab325310, Zm00031ab415660, Zm00031ab415710, Zm00031ab425410, Zm00031ab135720, Zm00031ab293280, Zm00031ab354110, Zm00031ab354500, Zm00031ab359390, Zm00031ab033490, Zm00031ab038420, Zm00031ab052530, Zm00031ab087020, Zm00031ab092800, Zm00031ab106720, Zm00031ab202600, Zm00031ab264780, Zm00031ab331210, Zm00031ab386290
